# Solute transport > carrier-mediated transport > MFS superfamily > anion transporter (Fabaceae-N70)

Organism: Prasinoderma coloniale
Source: MapMan bin assignment (PLAZA 5.0)

Genes assigned to this bin (1):
- PRCOL_00004077

Identifier: 24.2.2.16
Parent bin: Solute transport > carrier-mediated transport > MFS superfamily
